DTMP biosynthesis via salvage pathway in Pseudidiomarina aquimaris

Class: Pyrimidine metabolism. Proteins placed by automatic annotation (unreviewed entries).

Sub-pathway: dTMP from thymine
Step 1 of 2: thymidine phosphorylase (EC 2.4.2.4); pyrimidine-nucleoside phosphorylase (EC 2.4.2.2). Genes: deoA (CWE21_12835, A0A432XBE4)
  thymidine + phosphate = 2-deoxy-alpha-D-ribose 1-phosphate + thymine [RHEA:16037]
